L-threonine degradation via oxydo-reductase pathway in Pseudotamlana haliotis

Class: Amino-acid degradation. Proteins placed by automatic annotation (unreviewed entries).

Sub-pathway: glycine from L-threonine
Step 2 of 2: glycine C-acetyltransferase (EC 2.3.1.29). Genes: kbl (F6U93_14345, A0A6N6M8K7)
  glycine + acetyl-CoA = (2S)-2-amino-3-oxobutanoate + CoA [RHEA:20736]
